MapMan bin: Phytohormone action > salicylic acid > perception and signal transduction > receptor protein (NPR3/4)
Species: Oryza sativa ssp. indica
Database: MapMan bin assignment (PLAZA 5.0)
Identifier: 11.8.2.1
Parent bin: Phytohormone action > salicylic acid > perception and signal transduction

Genes assigned to this bin (2):
- OsR498G0102060100.01
- OsR498G0306749000.01
